Phytohormone action > signalling peptides > NCRP (non-cysteine-rich-peptide) category > phytosulfokine activity > pythosulfokine peptide receptor (PSKR)
Eucalyptus grandis, MapMan bin assignment (PLAZA 5.0)

Identifier: 11.10.1.2.2
Parent bin: Phytohormone action > signalling peptides > NCRP (non-cysteine-rich-peptide) category > phytosulfokine activity

Genes assigned to this bin (6):
- Eucgr.J01781
- Eucgr.L00515
- LOC104420845 (phytosulfokine receptor 1)
- LOC104422295 (phytosulfokine receptor 1)
- LOC104422296 (phytosulfokine receptor 1)
- LOC104448471 (phytosulfokine receptor 2)
